Organism: Bacteroides coprosuis DSM 18011. Proteins placed by automatic annotation (unreviewed entries).

Sub-pathway: pyridoxine 5'-phosphate from D-erythrose 4-phosphate
Step 2 of 5: 4-phosphoerythronate dehydrogenase (EC 1.1.1.290). Genes: pdxB (Bcop_0386, F3ZQU6)
  4-phospho-D-erythronate + NAD(+) = (R)-3-hydroxy-2-oxo-4-phosphooxybutanoate + NADH + H(+) [RHEA:18829]
Step 3 of 5: phosphoserine transaminase (EC 2.6.1.52). Genes: serC (Bcop_1137, F3ZU96)
  4-(phosphooxy)-L-threonine + 2-oxoglutarate = (R)-3-hydroxy-2-oxo-4-phosphooxybutanoate + L-glutamate [RHEA:16573]
  O-phospho-L-serine + 2-oxoglutarate = 3-phosphooxypyruvate + L-glutamate [RHEA:14329]
Step 5 of 5: pyridoxine 5'-phosphate synthase (EC 2.6.99.2). Genes: pdxJ (Bcop_0152, F3ZPL2)
  3-amino-2-oxopropyl phosphate + 1-deoxy-D-xylulose 5-phosphate = pyridoxine 5'-phosphate + phosphate + 2 H2O + H(+) [RHEA:15265]

Pathway: pyridoxine 5'-phosphate biosynthesis (cofactor biosynthesis) in Bacteroides coprosuis DSM 18011.
